A KEGG organism pathway
Organism: Roseovarius faecimaris (Prokaryotes > Bacteria > Alphaproteobacteria > Roseovarius)
Derived from the reference map by orthology, which does not show that the pathway is active here.

Reaction sequence 1
Step 1: L-Serine => O-Acetyl-L-serine. L-Serine + Acetyl-CoA <=> O-Acetyl-L-serine + CoA (R00586, EC 2.3.1.30). Catalysed by serine O-acetyltransferase: cysE (EI983_10900).
Step 2: O-Acetyl-L-serine + Hydrogen sulfide => L-Cysteine. O-Acetyl-L-serine + Hydrogen sulfide <=> L-Cysteine + Acetate (R00897, EC 2.5.1.47). Catalysed by cysteine synthase: cysK (EI983_02260), EI983_08595, EI983_18035.

Reaction sequence 2 (genes listed for only part of it)
Step 1: S,S-Dimethyl-beta-propiothetin => 3-(Methylthio)propanoate. S,S-Dimethyl-beta-propiothetin + Tetrahydrofolate <=> 3-(Methylthio)propanoate + 5-Methyltetrahydrofolate (R10333, EC 2.1.1.269). Catalysed by dimethylsulfoniopropionate demethylase: EI983_06395.
Step 2: 3-(Methylthio)propanoate => 3-(Methylthio)propanoyl-CoA. ATP + 3-(Methylthio)propanoate + CoA <=> AMP + Diphosphate + 3-(Methylthio)propanoyl-CoA (R10820, EC 6.2.1.44). Catalysed by 3-(methylthio)propionyl---CoA ligase: EI983_17375, EI983_06255.
Step 3: 3-(Methylthio)propanoyl-CoA => 3-(Methylthio)acryloyl-CoA. 3-(Methylthio)propanoyl-CoA + Acceptor <=> 3-(Methylthio)acryloyl-CoA + Reduced acceptor (R11130, EC 1.3.99.41). Catalysed by 3-(methylsulfanyl)propanoyl-CoA dehydrogenase: EI983_06305, EI983_00765.
Step 4: 3-(Methylthio)acryloyl-CoA => Methanethiol + Acetaldehyde. Reaction R10936. No gene is listed for this step.

Further reactions
- Sulfate <=> Adenylyl sulfate. ATP + Sulfate <=> Diphosphate + Adenylyl sulfate (R00529, EC 2.7.7.4). Catalysed by sulfate adenylyltransferase: EI983_03670.
- 3'-Phosphoadenylyl sulfate => Sulfite. Thioredoxin + 3'-Phosphoadenylyl sulfate <=> Thioredoxin disulfide + Sulfite + Adenosine 3',5'-bisphosphate (R02021, EC 1.8.4.8). Catalysed by phosphoadenosine phosphosulfate reductase: EI983_10500.
- Sulfite <=> Hydrogen sulfide. Hydrogen sulfide + 3 NADP+ + 3 H2O <=> Sulfite + 3 NADPH + 3 H+ (R00858, EC 1.8.1.2). Catalysed by sulfite reductase (NADPH) hemoprotein beta-component: EI983_10495.
- Thiosulfate => Sulfate. Thiosulfate + 5 H2O + 8 Ferricytochrome c <=> 2 Sulfate + 8 Ferrocytochrome c + 10 H+ (R10151). Catalysed by L-cysteine S-thiosulfotransferase: soxA (EI983_17035); L-cysteine S-thiosulfotransferase: soxX (EI983_17050); S-sulfosulfanyl-L-cysteine sulfohydrolase: soxB (EI983_17030); sulfane dehydrogenase subunit SoxC: soxC (EI983_17025); sulfur-oxidizing protein SoxY: soxY (EI983_17045); sulfur-oxidizing protein SoxZ: soxZ (EI983_17040); S-disulfanyl-L-cysteine oxidoreductase SoxD: EI983_17020.
- Hydrogen sulfide => Sulfur. Hydrogen sulfide + 2 Ferricytochrome c <=> Sulfur + 2 Ferrocytochrome c + 2 H+ (R09499, EC 1.8.2.3). Catalysed by sulfide dehydrogenase [flavocytochrome c] flavoprotein chain: EI983_17010.
- 3'-Phosphoadenylyl sulfate => Adenylyl sulfate. 3'-Phosphoadenylyl sulfate + H2O <=> Adenylyl sulfate + Orthophosphate (R00508, EC 3.1.3.7). Catalysed by 3'(2'), 5'-bisphosphate nucleotidase: cysQ (EI983_18195).
- O-Succinyl-L-homoserine + Hydrogen sulfide => Succinate + L-Homocysteine. O-Succinyl-L-homoserine + Hydrogen sulfide <=> L-Homocysteine + Succinate (R01288, EC 2.5.1.48, 2.5.1.-). Catalysed by cystathionine gamma-synthase: EI983_01380; O-succinylhomoserine sulfhydrylase: metZ (EI983_05180).
- Sulfite => Sulfate. Sulfite + Quinone + H2O <=> Sulfate + Hydroquinone (R11487, EC 1.8.5.6). Catalysed by sulfite dehydrogenase (quinone) subunit SoeA: EI983_17150; sulfite dehydrogenase (quinone) subunit SoeB: EI983_17155; sulfite dehydrogenase (quinone) subunit SoeC: EI983_17160.
- Methanethiol => Hydrogen sulfide. Methanethiol + Oxygen + H2O <=> Hydrogen sulfide + Formaldehyde + Hydrogen peroxide (R01851, EC 1.8.3.4). Catalysed by methanethiol oxidase: EI983_08630, EI983_14670.
- Thiosulfate => Sulfite. Thiosulfate + Cyanide ion <=> Sulfite + Thiocyanate (R01931, EC 2.8.1.1). Catalysed by thiosulfate/3-mercaptopyruvate sulfurtransferase: EI983_16685.
- L-Homoserine => O-Succinyl-L-homoserine. Succinyl-CoA + L-Homoserine <=> CoA + O-Succinyl-L-homoserine (R01777, EC 2.3.1.46). Catalysed by homoserine O-acetyltransferase/O-succinyltransferase: EI983_15415; homoserine O-succinyltransferase/O-acetyltransferase: EI983_07825.
- Taurine => Sulfite. Taurine + 2-Oxoglutarate + Oxygen <=> Sulfite + Aminoacetaldehyde + Succinate + CO2 (R05320, EC 1.14.11.17). Catalysed by taurine dioxygenase: EI983_08220.

Name of this pathway: Sulfur metabolism - Roseovarius faecimaris
KEGG pathway rom00920
Class: Metabolism > Energy metabolism

Sulfur is an essential element for life and the metabolism of organic sulfur compounds plays an important role in the global sulfur cycle. Sulfur occurs in various oxidation states ranging from +6 in sulfate to -2 in sulfide (H2S). Sulfate reduction can occur in both an energy consuming assimilatory pathway and an energy producing dissimilatory pathway. The assimilatory pathway, which is found in a wide range of organisms, produces reduced sulfur compounds for the biosynthesis of S-containing amino acids and does not lead to direct excretion of sulfide. In the dissimilatory pathway, which is restricted to obligatory anaerobic bacterial and archaeal lineages, sulfate (or sulfur) is the terminal electron acceptor of the respiratory chain producing large quantities of inorganic sulfide. Both pathways start from the activation of sulfate by reaction with ATP to form adenylyl sulfate (APS). In the assimilatory pathway APS is converted to 3'-phosphoadenylyl sulfate (PAPS) and then reduced to sulfite, and sulfite is further reduced to sulfide by the assimilatory sulfite reductase. In the dissimilatory pathway APS is directly reduced to sulfite, and sulfite is further reduced to sulfide by the dissimilatory sulfite reductase. The capacity for oxidation of sulfur is quite widespread among bacteria and archaea, comprising phototrophs and chemolithoautotrophs. The SOX (sulfur-oxidation) system is a well-known sulfur oxidation pathway and is found in both photosynthetic and non-photosynthetic sulfur-oxidizing bacteria. Green sulfur bacteria and purple sulfur bacteria carry out anoxygenic photosynthesis with reduced sulfur compounds such as sulfide and elemental sulfur, as well as thiosulfate (in some species with the SOX system), as the electron donor for photoautotrophic growth. In some chemolithoautotrophic sulfur oxidizers (such as Thiobacillus denitrificans), it has been suggested that dissimilatory sulfur reduction enzymes operate in the reverse direction, forming a sulfur oxidation pathway from sulfite to APS and then to sulfate.

Modules complete in this genome
- Cysteine biosynthesis, serine => cysteine (M00021)
- Sulfur oxidation, SOX system, thiosulfate => sulfate (M00595)
